Organism: Vibrio casei. Proteins placed by automatic annotation (unreviewed entries).

Other members. Genes: CIK83_13015 (A0A368LI99), CIK83_14410 (A0A368LIZ9)

Pathway: nitrate reduction (assimilation) (nitrogen metabolism) in Vibrio casei.
